Organism: Punica granatum
Source: MapMan bin assignment (PLAZA 5.0)

Genes assigned to this bin (4):
PGR031G0274, PGR031G0917, PGR102G1529, PGR142G4335

MapMan bin: Solute transport > carrier-mediated transport > manganese/calcium cation transporter (BICAT)
Identifier: 24.2.20
Parent bin: Solute transport > carrier-mediated transport
